Folate Metabolism in Mycobacterium shimoidei DSM 44152
Subsystem of EMBL GEMs Mycobacterium shimoidei DSM 44152, a genome-scale metabolic model of Mycobacterium shimoidei DSM 44152. It holds 12 reactions and 12 genes.
The model file names no subsystems; reactions are grouped by the subsystem or pathway that their identifiers have in BiGG, VMH, KEGG or MetaCyc, so a group may be only a fragment of its pathway.

1. Folate reductase, EC 1.5.1.3
   NADPH + Folate → 7,8-Dihydrofolate + NADP+  (cytosol)
   Genes: WP_069397980.1

2. Glycolaldehyde dehydrogenase, EC 1.2.1.21
   Glycolaldehyde + H2O + NAD+ → Glycolate + 2 H+ + NADH  (cytosol)
   Genes: WP_069394280.1 or WP_069394425.1

3. 2-amino-4-hydroxy-6-hydroxymethyldihydropteridine diphosphokinase
   ATP + 2 Amino 4 hydroxy 6 hydroxymethyl 7 8 dihydropteridine → AMP + H+ + 2 Amino 4 hydroxy 6 hydroxymethyl 7 8 dihydropteridine diphosphate  (cytosol)
   Genes: WP_069394739.1

4. Dihydropteroate synthase, EC 2.5.1.15
   4-Aminobenzoate + 2 Amino 4 hydroxy 6 hydroxymethyl 7 8 dihydropteridine diphosphate → Dihydropteroate + Diphosphate  (cytosol)
   Genes: WP_069394927.1 or WP_069395586.1

5. Aminomethyltransferase, EC 2.1.2.10
   5-Formyltetrahydrofolate + H+ → H2O + 5,10-Methenyltetrahydrofolate  (cytosol)
   Genes: WP_069396313.1

6. Methenyltetrahydrofolate cyclohydrolase, EC 3.5.4.9
   H2O + 5,10-Methenyltetrahydrofolate ⇌ 10-Formyltetrahydrofolate + H+  (cytosol)
   Genes: WP_069395310.1

7. Formyltetrahydrofolate deformylase, EC 3.5.1.10
   10-Formyltetrahydrofolate + H2O → Formate + H+ + 5,6,7,8-Tetrahydrofolate  (cytosol)
   Genes: WP_069394964.1

8. Glycine Cleavage System, EC 2.1.2.10
   Glycine + NAD+ + 5,6,7,8-Tetrahydrofolate → CO2 + 5,10-Methylenetetrahydrofolate + NADH + Ammonium  (cytosol)
   Genes: WP_069397595.1

9. Methylenetetrahydrofolate dehydrogenase (NADP), EC 1.5.1.5
   5,10-Methylenetetrahydrofolate + NADP+ ⇌ 5,10-Methenyltetrahydrofolate + NADPH  (cytosol)
   Genes: WP_069395310.1

10. Tetrahydrofolate aminomethyltransferase, EC 2.1.2.10
   H2O + 5,10-Methenyltetrahydrofolate → 5-Formyltetrahydrofolate + H+  (cytosol)

11. 5 formethyltetrahydrofolate cyclo ligase, EC 6.3.3.2
   5-Formyltetrahydrofolate + ATP → ADP + 5,10-Methenyltetrahydrofolate + Phosphate  (cytosol)
   Genes: WP_069396141.1

12. Methylenetetrahydrofolate dehydrogenase  NAD, EC 1.5.1.15
   5,10-Methylenetetrahydrofolate + NAD+ → 5,10-Methenyltetrahydrofolate + NADH  (cytosol)
   Genes: WP_069395310.1 or WP_069398169.1